Pyruvate fermentation in Motilimonas pumila

Class: Fermentation. Proteins placed by automatic annotation (unreviewed entries).

Sub-pathway: formate from pyruvate
Step 1 of 1: formate C-acetyltransferase (EC 2.3.1.54). Genes: pflB (D1Z90_08885, A0A418YFS8)
  formate + acetyl-CoA = pyruvate + CoA [RHEA:11844]
